16bestgem Heterosigma akashiwo, a genome-scale metabolic model of Heterosigma akashiwo: subsystems with one or two reactions (part 10 of 10)

- xanthine + NAD+ + H2O <-> urate + NADH + H+ in the cytosol. xanthine:NAD+ oxidoreductase, encoded by H_akashiwo_Contig1355_3_1.
Subsystem: caffeine degradation III (bacteria, via demethylation)

- xanthine + NAD+ + H2O <-> urate + NADH + H+ in the cytosol. xanthine:NAD+ oxidoreductase, encoded by H_akashiwo_Contig1355_3_1.
Subsystem: theophylline degradation

- an octanoyl-[acp] + a [lipoyl-carrier protein]-L-lysine -> a [lipoyl-carrier protein] N6-octanoyl-L-lysine + a soluble [acyl-carrier protein] + H+ in the cytosol. LipB, encoded by (H_akashiwo_Contig1142_11_1) or (H_akashiwo_Contig448_13_1) or (H_akashiwo_Contig3_136_1) or (H_akashiwo_Contig564_11_1).
- 2 S-adenosyl-L-methionine + a [lipoyl-carrier protein] N6-octanoyl-L-lysine + an [Fe-S] cluster scaffold protein carrying a [4Fe-4S]+2 cluster + 6 H+ + 2 a reduced ferredoxin [iron-sulfur] cluster -> a [lipoyl-carrier protein]-N6-[(R)-dihydrolipoyl]-L-lysine + 2 5'-deoxyadenosine + 2 L-methionine + an [Fe-S] cluster scaffold protein + 2 S2- + 4 Fe2+ + 2 an oxidized ferredoxin [iron-sulfur] cluster in the cytosol. LS, encoded by (H_akashiwo_Contig293_11_1) or (H_akashiwo_Contig608_14_1) or (H_akashiwo_Contig327_4_1).
Subsystem: lipoate biosynthesis and incorporation I

- S-adenosyl-L-methionine + catechol -> guaiacol + S-adenosyl-L-homocysteine + H+ in the cytosol. catecho O-methyltransferase, encoded by H_akashiwo_Contig1498_6_1 and H_akashiwo_Contig1469_1_1.
Subsystem: guaiacol biosynthesis

- a 3,5,7,9,11,13,15-hepta-oxo-hexadecanoyl-[PKS-acp] + NADPH + H+ -> 9-hydroxy-3,5,7,11,13,15-hexaoxohexadecanoyl-[PKS-acp] + NADP+ in the cytosol. RXN1A0-6303, encoded by (H_akashiwo_Contig385_15_1) or (H_akashiwo_Contig2577_2_1 and H_akashiwo_Contig8_46_1) or (H_akashiwo_Contig2782_6_1) or (H_akashiwo_Contig305_20_1) or (H_akashiwo_Contig333_1_1) or (H_akashiwo_Contig54_15_1) or (H_akashiwo_Contig141_5_1 and H_akashiwo_Contig116_9_1) or (H_akashiwo_Contig1528_2_1) or (H_akashiwo_Contig1024_4_1 and H_akashiwo_Contig511_5_1) or (H_akashiwo_Contig1_286_1 and H_akashiwo_Contig13_30_1).
Subsystem: actinorhodin biosynthesis

- all-trans-lycopene -> δ-carotene in the cytosol. rxn04772, encoded by H_akashiwo_Contig1191_7_1.
- δ-carotene -> α-carotene in the cytosol. rxn04771, encoded by H_akashiwo_Contig1191_7_1.
Subsystem: delta-carotene biosynthesis

- δ-carotene -> α-carotene in the cytosol. rxn04771, encoded by H_akashiwo_Contig1191_7_1.
Subsystem: lutein biosynthesis

- all-trans-lycopene -> γ-carotene in the cytosol. rxn03646, encoded by H_akashiwo_Contig1191_7_1.
Subsystem: okenone biosynthesis

- all-trans-lycopene -> γ-carotene in the cytosol. rxn03646, encoded by H_akashiwo_Contig1191_7_1.
Subsystem: chlorobactene biosynthesis

- all-trans-lycopene -> γ-carotene in the cytosol. rxn03646, encoded by H_akashiwo_Contig1191_7_1.
- γ-carotene -> β-carotene in the cytosol. rxn11574, encoded by H_akashiwo_Contig1191_7_1.
Subsystem: beta-carotene biosynthesis

- all-trans-lycopene -> γ-carotene in the cytosol. rxn03646, encoded by H_akashiwo_Contig1191_7_1.
- γ-carotene -> β-carotene in the cytosol. rxn11574, encoded by H_akashiwo_Contig1191_7_1.
Subsystem: isorenieratene biosynthesis I (actinobacteria)

- chlorophyllide a + phytyl diphosphate + H+ <-> chlorophyll a + diphosphate in the cytosol. chlorophyllide-a:phytyl-diphosphate phytyltransferase, encoded by H_akashiwo_Contig152_3_1.
Subsystem: chlorophyll a biosynthesis III

- succinate [extracellular] + a plastoquinone [cytosol] -> fumarate [extracellular] + a plastoquinol [cytosol]. RXN1YI0-14, encoded by (H_akashiwo_Contig214_15_1 and H_akashiwo_Contig1191_1_1) or (H_akashiwo_Contig948_3_1) or (H_akashiwo_Contig226_10_1 and H_akashiwo_Contig286_12_1) or (H_akashiwo_Contig1926_2_1) or (H_akashiwo_Contig1191_1_1) or (H_akashiwo_Contig13_39_1).
Subsystem: succinate to plastoquinol oxidase

- dephospho-lipid IVA (Brucella) + ATP -> lipid IVA (Brucella) + ADP + H+ in the cytosol. RXN2B4Q-53, encoded by H_akashiwo_Contig2657_2_1.
Subsystem: lipid IVA biosynthesis (2,3-diamino-2,3-dideoxy-D-glucopyranose-containing)

- lipid A disaccharide (H. pylori) + ATP -> lipid IVA (H. pylori) + ADP + H+ in the cytosol. RXN2DNV-3, encoded by H_akashiwo_Contig2657_2_1.
Subsystem: lipid IVA biosynthesis (H. pylori)

- L-tryptophan + a 5,6,7,8-tetrahydropteridine + dioxygen -> 5-hydroxy-L-tryptophan + a 4a-hydroxytetrahydropteridine in the cytosol. L-tryptophan hydroxylase, encoded by (H_akashiwo_Contig14_42_1 and H_akashiwo_Contig14_44_1) or (H_akashiwo_Contig14_44_1) or (H_akashiwo_Contig14_42_1).
- 5-hydroxy-L-tryptophan + H+ -> serotonin + CO2 in the cytosol. 5-hydroxytryptophan decarboxylase, encoded by (H_akashiwo_Contig474_7_1) or (H_akashiwo_Contig2764_6_1) or (H_akashiwo_Contig2764_3_1) or (H_akashiwo_Contig143_5_1).
Subsystem: serotonin and melatonin biosynthesis

- H+ + (4-hydroxyphenyl)acetaldehyde + NADH -> 4-tyrosol + NAD+ in the cytosol. 4-Hydroxyphenylethanol:NAD+ oxidoreductase, encoded by (H_akashiwo_Contig1781_5_4) or (H_akashiwo_Contig16_24_1) or (H_akashiwo_Contig658_4_1) or (H_akashiwo_Contig1446_7_1 and H_akashiwo_Contig1060_2_1 and H_akashiwo_Contig694_7_1) or (H_akashiwo_Contig2_104_1) or (H_akashiwo_Contig6_54_1 and H_akashiwo_Contig5_181_1).
- L-tyrosine + H+ -> tyramine + CO2 in the cytosol. L-Tyrosine carboxy-lyase, encoded by (H_akashiwo_Contig2764_6_1) or (H_akashiwo_Contig474_7_1) or (H_akashiwo_Contig2764_3_1) or (H_akashiwo_Contig143_5_1).
Subsystem: salidroside biosynthesis

- L-tyrosine + a 5,6,7,8-tetrahydropteridine + dioxygen -> L-dopa + a 4a-hydroxytetrahydropteridine in the cytosol. L-tyrosine hydroxylase, encoded by (H_akashiwo_Contig14_42_1 and H_akashiwo_Contig14_44_1) or (H_akashiwo_Contig14_44_1) or (H_akashiwo_Contig14_42_1).
- H+ + L-dopa -> dopamine + CO2 in the cytosol. 3-Hydroxy-L-tyrosine carboxy-lyase, encoded by (H_akashiwo_Contig2764_6_1) or (H_akashiwo_Contig474_7_1) or (H_akashiwo_Contig143_5_1) or (H_akashiwo_Contig2764_3_1).
Subsystem: catecholamine biosynthesis

- H+ + L-dopa -> dopamine + CO2 in the cytosol. 3-Hydroxy-L-tyrosine carboxy-lyase, encoded by (H_akashiwo_Contig2764_6_1) or (H_akashiwo_Contig474_7_1) or (H_akashiwo_Contig143_5_1) or (H_akashiwo_Contig2764_3_1).
Subsystem: betaxanthin biosynthesis (via dopamine)

- H+ + L-dopa -> dopamine + CO2 in the cytosol. 3-Hydroxy-L-tyrosine carboxy-lyase, encoded by (H_akashiwo_Contig2764_6_1) or (H_akashiwo_Contig474_7_1) or (H_akashiwo_Contig143_5_1) or (H_akashiwo_Contig2764_3_1).
Subsystem: L-dopa degradation II (bacterial)

- H+ + L-dopa -> dopamine + CO2 in the cytosol. 3-Hydroxy-L-tyrosine carboxy-lyase, encoded by (H_akashiwo_Contig2764_6_1) or (H_akashiwo_Contig474_7_1) or (H_akashiwo_Contig143_5_1) or (H_akashiwo_Contig2764_3_1).
- S-adenosyl-L-methionine + dopamine -> H+ + S-adenosyl-L-homocysteine + 3-methoxytyramine in the cytosol. S-Adenosyl-L-methionine:catechol O-methyltransferase, encoded by H_akashiwo_Contig1498_6_1 and H_akashiwo_Contig1469_1_1.
Subsystem: betaxanthin biosynthesis

- acetaldehyde + H2O + NAD+ -> acetate + NADH + 2 H+ in the cytosol. Acetaldehyde:NAD+ oxidoreductase, encoded by (H_akashiwo_Contig2291_2_1 and H_akashiwo_Contig8_23_1) or (H_akashiwo_Contig616_1_1) or (H_akashiwo_Contig2989_2_1 and H_akashiwo_Contig2989_3_1) or (H_akashiwo_Contig110_10_1) or (H_akashiwo_Contig781_7_1 and H_akashiwo_Contig1463_3_1) or (H_akashiwo_Contig616_1_1 and H_akashiwo_Contig616_2_1) or (H_akashiwo_Contig8_23_1) or (H_akashiwo_Contig2989_3_1) or (H_akashiwo_Contig2989_2_1) or (H_akashiwo_Contig3000_1_1) or (H_akashiwo_Contig333_14_1 and H_akashiwo_Contig289_7_1) or (H_akashiwo_Contig6_155_1) or (H_akashiwo_Contig2291_2_1) or (H_akashiwo_Contig616_2_1) or (H_akashiwo_Contig144_22_2).
Subsystem: hypotaurine degradation

- leukotriene C4 + a proteinogenic amino acid -> an α-(γ-L-glutamyl)-L-amino acid + leukotriene D4 in the cytosol. leukotriene-C4 gamma-glutamyl transferase, encoded by H_akashiwo_Contig80_20_1.
Subsystem: leukotriene biosynthesis

- L-phenylalanine + dioxygen + a 5,6,7,8-tetrahydropteridine -> L-tyrosine + a 4a-hydroxytetrahydropteridine in the cytosol. RXN66-569, encoded by (H_akashiwo_Contig104_8_1 and H_akashiwo_Contig104_6_1) or (H_akashiwo_Contig14_44_1) or (H_akashiwo_Contig170_2_1) or (H_akashiwo_Contig14_42_1 and H_akashiwo_Contig14_44_1) or (H_akashiwo_Contig14_42_1).
Subsystem: L-phenylalanine degradation I (aerobic)

- L-phenylalanine + dioxygen + a 5,6,7,8-tetrahydropteridine -> L-tyrosine + a 4a-hydroxytetrahydropteridine in the cytosol. RXN66-569, encoded by (H_akashiwo_Contig104_8_1 and H_akashiwo_Contig104_6_1) or (H_akashiwo_Contig14_44_1) or (H_akashiwo_Contig170_2_1) or (H_akashiwo_Contig14_42_1 and H_akashiwo_Contig14_44_1) or (H_akashiwo_Contig14_42_1).
Subsystem: L-tyrosine biosynthesis IV

- (S)-nicotine + NADPH + dioxygen -> H2O + trans-(S)-nicotine N1'-oxide + NADP+ in the cytosol. RXN66-81, encoded by (H_akashiwo_Contig1955_4_1) or (H_akashiwo_Contig1227_1_1) or (H_akashiwo_Contig192_10_1).
Subsystem: nicotine degradation IV

- 3,4-dihydroxyphenylacetaldehyde + NAD+ + H2O -> 2 H+ + (3,4-dihydroxyphenyl)acetate + NADH in the cytosol. 3,4-Dihydroxyphenylacetaldehyde:NAD+ oxidoreductase, encoded by (H_akashiwo_Contig2989_2_1 and H_akashiwo_Contig2989_3_1) or (H_akashiwo_Contig616_1_1 and H_akashiwo_Contig616_2_1) or (H_akashiwo_Contig8_23_1) or (H_akashiwo_Contig781_7_1 and H_akashiwo_Contig1463_3_1) or (H_akashiwo_Contig616_2_1) or (H_akashiwo_Contig616_1_1) or (H_akashiwo_Contig144_22_2) or (H_akashiwo_Contig110_10_1).
Subsystem: aromatic biogenic amine degradation (bacteria)

- (indol-3-yl)acetamide + H2O -> (indol-3-yl)acetate + ammonium in the cytosol. Indole-3-acetamide amidohydrolase, encoded by (H_akashiwo_Contig363_6_1 and H_akashiwo_Contig425_5_1 and H_akashiwo_Contig403_7_1 and H_akashiwo_Contig1199_4_1) or (H_akashiwo_Contig5_39_1).
Subsystem: indole-3-acetate biosynthesis III (bacteria)

- (indol-3-yl)acetamide + H2O -> (indol-3-yl)acetate + ammonium in the cytosol. Indole-3-acetamide amidohydrolase, encoded by (H_akashiwo_Contig363_6_1 and H_akashiwo_Contig425_5_1 and H_akashiwo_Contig403_7_1 and H_akashiwo_Contig1199_4_1) or (H_akashiwo_Contig5_39_1).
Subsystem: indole-3-acetate biosynthesis IV (bacteria)

- a very-long-chain fatty alcohol + a long-chain fatty acyl-CoA -> a very-long-chain alcohol--long-chain acyl wax ester + CoA in the cytosol. RXNQT-4193, encoded by (H_akashiwo_Contig1492_4_1 and H_akashiwo_Contig1492_5_1) or (H_akashiwo_Contig71_33_1) or (H_akashiwo_Contig1215_6_1 and H_akashiwo_Contig127_14_1).
Subsystem: cuticular wax biosynthesis

- ATP + L-methionine + H2O -> S-adenosyl-L-methionine + phosphate + diphosphate in the cytosol. ATP:L-methione S-adenosyltransferase, encoded by (H_akashiwo_Contig122_17_1) or (H_akashiwo_Contig234_18_1).
Subsystem: S-adenosyl-L-methionine biosynthesis

- salicylate + dioxygen + NADH + 2 H+ -> catechol + CO2 + H2O + NAD+ in the cytosol. salicylate,NADH:oxygen oxidoreductase (1-hydroxylating,, encoded by (H_akashiwo_Contig2903_1_1) or (H_akashiwo_Contig1264_1_1).
Subsystem: salicylate degradation I

- S-adenosyl-L-methionine + H+ -> CO2 + S-adenosyl 3-(methylsulfanyl)propylamine in the cytosol. S-Adenosyl-L-methionine carboxy-lyase, encoded by (H_akashiwo_Contig205_15_1 and H_akashiwo_Contig239_10_1) or (H_akashiwo_Contig1969_2_1) or (H_akashiwo_Contig18_74_1).
- putrescine + S-adenosyl 3-(methylsulfanyl)propylamine <-> H+ + spermidine + S-methyl-5'-thioadenosine in the cytosol. S-Adenosylmethioninamine:putrescine 3-aminopropyltransferase, encoded by (H_akashiwo_Contig2_169_1) or (H_akashiwo_Contig877_7_1) or (H_akashiwo_Contig1474_5_1).
Subsystem: spermidine biosynthesis I

- S-adenosyl-L-methionine + H+ -> CO2 + S-adenosyl 3-(methylsulfanyl)propylamine in the cytosol. S-Adenosyl-L-methionine carboxy-lyase, encoded by (H_akashiwo_Contig205_15_1 and H_akashiwo_Contig239_10_1) or (H_akashiwo_Contig1969_2_1) or (H_akashiwo_Contig18_74_1).
- spermidine + S-adenosyl 3-(methylsulfanyl)propylamine -> H+ + spermine + S-methyl-5'-thioadenosine in the cytosol. S-Adenosylmethioninamine:putrescine 3-aminopropyltransferase, encoded by (H_akashiwo_Contig877_7_1) or (H_akashiwo_Contig1474_5_1).
Subsystem: spermine biosynthesis

- S-adenosyl-L-methionine + H+ -> CO2 + S-adenosyl 3-(methylsulfanyl)propylamine in the cytosol. S-Adenosyl-L-methionine carboxy-lyase, encoded by (H_akashiwo_Contig205_15_1 and H_akashiwo_Contig239_10_1) or (H_akashiwo_Contig1969_2_1) or (H_akashiwo_Contig18_74_1).
Subsystem: spermidine biosynthesis III

- D-sedoheptulose 1,7-bisphosphate <-> glycerone phosphate + D-erythrose 4-phosphate in the cytosol. Sedoheptulose 1,7-bisphosphate D-glyceraldehyde-3-phosphate-lyase, encoded by (H_akashiwo_Contig61_22_1) or (H_akashiwo_Contig501_2_1 and H_akashiwo_Contig386_5_1) or (H_akashiwo_Contig26_66_1) or (H_akashiwo_Contig568_8_1) or (H_akashiwo_Contig241_21_1 and H_akashiwo_Contig528_19_1) or (H_akashiwo_Contig501_2_1 and H_akashiwo_Contig386_5_1 and H_akashiwo_Contig910_10_1) or (H_akashiwo_Contig910_10_1) or (H_akashiwo_Contig4303_1_2).
Subsystem: sedoheptulose bisphosphate bypass

- L-serine + acetyl-CoA -> O-acetyl-L-serine + CoA in the cytosol. serine O-acetyltransferase, encoded by (H_akashiwo_Contig150_14_1) or (H_akashiwo_Contig426_3_1) or (H_akashiwo_Contig273_4_1) or (H_akashiwo_Contig242_3_1) or (H_akashiwo_Contig550_1_1 and H_akashiwo_Contig497_2_1) or (H_akashiwo_Contig626_10_1).
Subsystem: D-cycloserine biosynthesis

- L-serine + acetyl-CoA -> O-acetyl-L-serine + CoA in the cytosol. serine O-acetyltransferase, encoded by (H_akashiwo_Contig150_14_1) or (H_akashiwo_Contig426_3_1) or (H_akashiwo_Contig273_4_1) or (H_akashiwo_Contig242_3_1) or (H_akashiwo_Contig550_1_1 and H_akashiwo_Contig497_2_1) or (H_akashiwo_Contig626_10_1).
Subsystem: N-3-oxalyl-L-2,3-diaminopropanoate biosynthesis

- sirohydrochlorin + Fe2+ -> siroheme + 2 H+ in the cytosol. S-Adenosyl-L-methionine:uroporphyrin-III C-methyltransferase, encoded by (H_akashiwo_Contig143_10_1 and H_akashiwo_Contig143_11_1) or (H_akashiwo_Contig43_52_1) or (H_akashiwo_Contig220_29_1).
Subsystem: siroheme biosynthesis

- spermidine + S-adenosyl 3-(methylsulfanyl)propylamine -> H+ + spermine + S-methyl-5'-thioadenosine in the cytosol. S-Adenosylmethioninamine:putrescine 3-aminopropyltransferase, encoded by (H_akashiwo_Contig877_7_1) or (H_akashiwo_Contig1474_5_1).
Subsystem: superpathway of polyamine biosynthesis II

- H+ + H2O + (S)-1-pyrroline-5-carboxylate <-> L-glutamate-5-semialdehyde in the cytosol. L-glutamate 5-semialdehyde dehydratase (spontaneous), no gene assigned.
Subsystem: indolmycin biosynthesis

- squalene + dioxygen + a reduced [NADPH-hemoprotein reductase] -> (3S)-2,3-epoxy-2,3-dihydrosqualene + H2O + an oxidized [NADPH-hemoprotein reductase] in the cytosol. Squalene,hydrogen-donor:oxygen oxidoreductase (2,3-epoxidizing), encoded by H_akashiwo_Contig454_10_2 and H_akashiwo_Contig416_3_1.
Subsystem: epoxysqualene biosynthesis

- succinate + CoA + ATP <-> succinyl-CoA + ADP + phosphate in the cytosol. Succinate:CoA ligase (ADP-forming), encoded by (H_akashiwo_Contig861_1_1 and H_akashiwo_Contig790_22_1) or (H_akashiwo_Contig861_2_1 and H_akashiwo_Contig790_20_1).
Subsystem: pyruvate fermentation to acetate VI

- a ubiquinone + succinate -> a ubiquinol + fumarate in the cytosol. succinate dehydrogenase (irreversible), encoded by (H_akashiwo_Contig226_10_1 and H_akashiwo_Contig286_12_1) or (H_akashiwo_Contig948_3_1) or (H_akashiwo_Contig1926_2_1) or (H_akashiwo_Contig214_15_1 and H_akashiwo_Contig1191_1_1) or (H_akashiwo_Contig1191_1_1) or (H_akashiwo_Contig13_39_1).
Subsystem: succinate to cytochrome bd oxidase electron transfer

- a ubiquinone + succinate -> a ubiquinol + fumarate in the cytosol. succinate dehydrogenase (irreversible), encoded by (H_akashiwo_Contig226_10_1 and H_akashiwo_Contig286_12_1) or (H_akashiwo_Contig948_3_1) or (H_akashiwo_Contig1926_2_1) or (H_akashiwo_Contig214_15_1 and H_akashiwo_Contig1191_1_1) or (H_akashiwo_Contig1191_1_1) or (H_akashiwo_Contig13_39_1).
Subsystem: succinate to cytochrome bo oxidase electron transfer

- succinate semialdehyde + H2O + NAD+ -> succinate + NADH + 2 H+ in the cytosol. Succinate-semialdehyde:NAD+ oxidoreductase, encoded by H_akashiwo_Contig3000_1_1.
Subsystem: 4-aminobutanoate degradation IV

- succinate semialdehyde + H2O + NAD+ -> succinate + NADH + 2 H+ in the cytosol. Succinate-semialdehyde:NAD+ oxidoreductase, encoded by H_akashiwo_Contig3000_1_1.
Subsystem: N-methylpyrrolidone degradation

- succinate semialdehyde + NADP+ + H2O -> succinate + NADPH + 2 H+ in the cytosol. Succinate-semialdehyde:NADP+ oxidoreductase, encoded by H_akashiwo_Contig3000_1_1.
Subsystem: 4-hydroxyphenylacetate degradation

- succinate semialdehyde + NADP+ + H2O -> succinate + NADPH + 2 H+ in the cytosol. Succinate-semialdehyde:NADP+ oxidoreductase, encoded by H_akashiwo_Contig3000_1_1.
Subsystem: nicotine degradation II (pyrrolidine pathway)

- ATP + H+ + sulfate <-> adenosine 5'-phosphosulfate + diphosphate in the cytosol. ATP:sulfate adenylyltransferase, encoded by (H_akashiwo_Contig1_12_1) or (H_akashiwo_Contig46_26_1) or (H_akashiwo_Contig2051_3_1 and H_akashiwo_Contig34_33_1 and H_akashiwo_Contig3477_4_1 and H_akashiwo_Contig82_29_1) or (H_akashiwo_Contig34_33_1) or (H_akashiwo_Contig46_26_1 and H_akashiwo_Contig616_8_1 and H_akashiwo_Contig46_27_1) or (H_akashiwo_Contig2051_3_1 and H_akashiwo_Contig3477_4_1 and H_akashiwo_Contig82_29_1).
Subsystem: dissimilatory sulfate reduction I (to hydrogen sufide))

- ATP + H+ + sulfate <-> adenosine 5'-phosphosulfate + diphosphate in the cytosol. ATP:sulfate adenylyltransferase, encoded by (H_akashiwo_Contig1_12_1) or (H_akashiwo_Contig46_26_1) or (H_akashiwo_Contig2051_3_1 and H_akashiwo_Contig34_33_1 and H_akashiwo_Contig3477_4_1 and H_akashiwo_Contig82_29_1) or (H_akashiwo_Contig34_33_1) or (H_akashiwo_Contig46_26_1 and H_akashiwo_Contig616_8_1 and H_akashiwo_Contig46_27_1) or (H_akashiwo_Contig2051_3_1 and H_akashiwo_Contig3477_4_1 and H_akashiwo_Contig82_29_1).
Subsystem: sulfite oxidation III

- ATP + H+ + sulfate <-> adenosine 5'-phosphosulfate + diphosphate in the cytosol. ATP:sulfate adenylyltransferase, encoded by (H_akashiwo_Contig1_12_1) or (H_akashiwo_Contig46_26_1) or (H_akashiwo_Contig2051_3_1 and H_akashiwo_Contig34_33_1 and H_akashiwo_Contig3477_4_1 and H_akashiwo_Contig82_29_1) or (H_akashiwo_Contig34_33_1) or (H_akashiwo_Contig46_26_1 and H_akashiwo_Contig616_8_1 and H_akashiwo_Contig46_27_1) or (H_akashiwo_Contig2051_3_1 and H_akashiwo_Contig3477_4_1 and H_akashiwo_Contig82_29_1).
- sulfite + 6 a reduced ferredoxin [iron-sulfur] cluster + 8 H+ -> hydrogen sulfide + 6 an oxidized ferredoxin [iron-sulfur] cluster + 3 H2O in the cytosol. SULFITE-REDUCTASE-FERREDOXIN-RXN, encoded by H_akashiwo_Contig1_152_1.
Subsystem: assimilatory sulfate reduction II

- adenosine 5'-phosphosulfate + phosphate -> sulfate + H+ + ADP in the cytosol. ADP:sulfate adenylyltransferase, encoded by H_akashiwo_Contig2558_6_1.
Subsystem: sulfite oxidation II

- sulfite + dioxygen + H2O -> hydrogen peroxide + sulfate in the cytosol. Sulfite:oxygen oxidoreductase, encoded by (H_akashiwo_Contig10_132_1 and H_akashiwo_Contig185_10_4 and H_akashiwo_Contig343_11_1) or (H_akashiwo_Contig56_49_1 and H_akashiwo_Contig56_50_1) or (H_akashiwo_Contig56_50_1) or (H_akashiwo_Contig250_16_1) or (H_akashiwo_Contig250_18_1).
Subsystem: sulfite oxidation IV

- lipid A disaccharide (E. coli) + ATP -> lipid IVA (E. coli) + ADP + H+ in the cytosol. ATP:2,3,2',3'-tetrakis(3-hydroxytetradecanoyl)-D-glucosaminyl-beta-, encoded by H_akashiwo_Contig2657_2_1.
Subsystem: lipid IVA biosynthesis

- 4-amino-2-methyl-5-(diphosphooxymethyl)pyrimidine + H+ + 4-methyl-5-(2-phosphooxyethyl)thiazole -> thiamine phosphate + diphosphate in the cytosol. 2-Methyl-4-amino-5-hydroxymethylpyrimidine-diphosphate:4-methyl-5-, encoded by (H_akashiwo_Contig93_44_1) or (H_akashiwo_Contig902_2_1).
Subsystem: thiamine salvage II

- 4-amino-2-methyl-5-(diphosphooxymethyl)pyrimidine + H+ + 4-methyl-5-(2-phosphooxyethyl)thiazole -> thiamine phosphate + diphosphate in the cytosol. 2-Methyl-4-amino-5-hydroxymethylpyrimidine-diphosphate:4-methyl-5-, encoded by (H_akashiwo_Contig93_44_1) or (H_akashiwo_Contig902_2_1).
- thiamine + ATP -> AMP + H+ + thiamine diphosphate in the cytosol. ATP:thiamin pyrophosphotransferase, encoded by (H_akashiwo_Contig1148_12_1) or (H_akashiwo_Contig1887_1_1 and H_akashiwo_Contig3_106_1) or (H_akashiwo_Contig882_5_1).
Subsystem: thiamine diphosphate biosynthesis IV (eukaryotes)

- thiamine + ATP -> AMP + H+ + thiamine diphosphate in the cytosol. ATP:thiamin pyrophosphotransferase, encoded by (H_akashiwo_Contig1148_12_1) or (H_akashiwo_Contig1887_1_1 and H_akashiwo_Contig3_106_1) or (H_akashiwo_Contig882_5_1).
Subsystem: thiamine salvage III

- a 2,3,4-saturated fatty acyl CoA + H2O -> a 2,3,4-saturated fatty acid + CoA + H+ in the cytosol. acyl-CoA hydrolase, encoded by (H_akashiwo_Contig113_11_3) or (H_akashiwo_Contig734_2_1 and H_akashiwo_Contig113_11_3 and H_akashiwo_Contig866_4_1) or (H_akashiwo_Contig192_7_1) or (H_akashiwo_Contig3_243_1).
Subsystem: acyl-CoA hydrolysis

- S-adenosyl-L-methionine + a thiol -> S-adenosyl-L-homocysteine + a methyl thioether + H+ in the cytosol. thiol S-methyltransferase, encoded by H_akashiwo_Contig450_7_1 and H_akashiwo_Contig505_4_1.
Subsystem: sulfur volatiles biosynthesis

- an oxidized thioredoxin + NADPH + H+ -> a reduced thioredoxin + NADP+ in the cytosol. thioredoxin-disulfide reductase, encoded by (H_akashiwo_Contig1013_3_1) or (H_akashiwo_Contig18_12_1) or (H_akashiwo_Contig375_17_1) or (H_akashiwo_Contig1824_11_1) or (H_akashiwo_Contig371_1_1) or (H_akashiwo_Contig3483_1_1) or (H_akashiwo_Contig93_48_1) or (H_akashiwo_Contig1020_2_1) or (H_akashiwo_Contig11_12_1) or (H_akashiwo_Contig2922_2_1) or (H_akashiwo_Contig1846_3_1) or (H_akashiwo_Contig54_31_1 and H_akashiwo_Contig375_17_1 and H_akashiwo_Contig3483_1_1) or (H_akashiwo_Contig643_3_1) or (H_akashiwo_Contig450_7_1 and H_akashiwo_Contig505_4_1) or (H_akashiwo_Contig54_17_1 and H_akashiwo_Contig26_7_1 and H_akashiwo_Contig302_6_1 and H_akashiwo_Contig195_17_1 and H_akashiwo_Contig133_8_1 and H_akashiwo_Contig23_41_1 and H_akashiwo_Contig3203_4_1) or (H_akashiwo_Contig823_6_1) or (H_akashiwo_Contig29_73_1) or (H_akashiwo_Contig6_148_1) or (H_akashiwo_Contig1620_5_1).
Subsystem: thioredoxin pathway

- thiosulfate + hydrogen cyanide -> 2 H+ + sulfite + thiocyanate in the cytosol. thiosulfate:cyanide sulfurtranserase, encoded by (H_akashiwo_Contig812_1_1) or (H_akashiwo_Contig113_5_1 and H_akashiwo_Contig113_6_1 and H_akashiwo_Contig113_7_1) or (H_akashiwo_Contig3651_6_1).
Subsystem: thiosulfate disproportionation IV (rhodanese)

- L-threonine -> 2-oxobutanoate + ammonium in the cytosol. L-threonine ammonia-lyase, encoded by (H_akashiwo_Contig2083_2_1) or (H_akashiwo_Contig2147_5_1) or (H_akashiwo_Contig750_3_1 and H_akashiwo_Contig656_2_1) or (H_akashiwo_Contig138_7_1 and H_akashiwo_Contig138_8_1) or (H_akashiwo_Contig741_2_1 and H_akashiwo_Contig192_14_1) or (H_akashiwo_Contig873_4_1).
Subsystem: L-threonine degradation V

- (2E,6E)-farnesyl diphosphate + 3 3-methylbut-3-en-1-yl diphosphate -> all-trans-hexaprenyl diphosphate + 3 diphosphate in the cytosol. Hexaprenyl-pyrophosphate-synthase, encoded by H_akashiwo_Contig1463_5_1 and H_akashiwo_Contig781_8_1.
Subsystem: hexaprenyl diphosphate biosynthesis

- ATP [cytosol] + glucosyl-oleandomycin [cytosol] + H2O [cytosol] -> ADP [cytosol] + glucosyl-oleandomycin [extracellular] + phosphate [cytosol] + H+ [cytosol]. ATP phosphohydrolase (steroid-exporting), encoded by (H_akashiwo_Contig1187_2_2 and H_akashiwo_Contig4_45_1) or (H_akashiwo_Contig247_12_1).
Subsystem: oleandomycin activation/inactivation

- UDP-α-D-glucose + D-glucopyranose 6-phosphate -> α,α-trehalose 6-phosphate + UDP + H+ in the cytosol. UDPglucose:D-glucose-6-phosphate 1-alpha-D-glucosyltransferase, encoded by (H_akashiwo_Contig378_9_1) or (H_akashiwo_Contig409_14_3) or (H_akashiwo_Contig2213_7_1) or (H_akashiwo_Contig25_35_1) or (H_akashiwo_Contig25_36_1) or (H_akashiwo_Contig292_5_1) or (H_akashiwo_Contig35_3_1) or (H_akashiwo_Contig25_68_1) or (H_akashiwo_Contig25_38_1) or (H_akashiwo_Contig25_36_1 and H_akashiwo_Contig25_35_1) or (H_akashiwo_Contig2213_8_1) or (H_akashiwo_Contig1872_3_1 and H_akashiwo_Contig3001_2_1) or (H_akashiwo_Contig2554_4_1) or (H_akashiwo_Contig2213_5_1).
- α,α-trehalose 6-phosphate + H2O -> α,α-trehalose + phosphate in the cytosol. Trehalose-6-phosphate phosphohydrolase, encoded by (H_akashiwo_Contig378_9_1) or (H_akashiwo_Contig25_68_1) or (H_akashiwo_Contig409_14_3) or (H_akashiwo_Contig2213_7_1) or (H_akashiwo_Contig25_35_1) or (H_akashiwo_Contig25_36_1) or (H_akashiwo_Contig292_5_1) or (H_akashiwo_Contig35_3_1) or (H_akashiwo_Contig25_38_1) or (H_akashiwo_Contig25_36_1 and H_akashiwo_Contig25_35_1) or (H_akashiwo_Contig2213_8_1) or (H_akashiwo_Contig1872_3_1 and H_akashiwo_Contig3001_2_1) or (H_akashiwo_Contig2213_5_1) or (H_akashiwo_Contig2554_4_1).
Subsystem: trehalose biosynthesis I

- α,α-trehalose 6-phosphate + H2O -> α,α-trehalose + phosphate in the cytosol. Trehalose-6-phosphate phosphohydrolase, encoded by (H_akashiwo_Contig378_9_1) or (H_akashiwo_Contig25_68_1) or (H_akashiwo_Contig409_14_3) or (H_akashiwo_Contig2213_7_1) or (H_akashiwo_Contig25_35_1) or (H_akashiwo_Contig25_36_1) or (H_akashiwo_Contig292_5_1) or (H_akashiwo_Contig35_3_1) or (H_akashiwo_Contig25_38_1) or (H_akashiwo_Contig25_36_1 and H_akashiwo_Contig25_35_1) or (H_akashiwo_Contig2213_8_1) or (H_akashiwo_Contig1872_3_1 and H_akashiwo_Contig3001_2_1) or (H_akashiwo_Contig2213_5_1) or (H_akashiwo_Contig2554_4_1).
Subsystem: trehalose biosynthesis III

- N6,N6,N6-trimethyl-L-lysine + 2-oxoglutarate + dioxygen -> 3-hydroxy-N6,N6,N6-trimethyl-L-lysine + succinate + CO2 in the cytosol. N6,N6,N6-Trimethyl-L-lysine,2-oxoglutarate:oxygen oxidoreductase, encoded by H_akashiwo_Contig34_6_1 and H_akashiwo_Contig299_11_1.
Subsystem: L-carnitine biosynthesis

- tropine + NADP+ <-> tropinone + NADPH + H+ in the cytosol. pseudotropine:NADP+ 3-oxidoreductase, encoded by (H_akashiwo_Contig263_11_1) or (H_akashiwo_Contig1_248_1).
Subsystem: superpathway of hyoscyamine (atropine) and scopolamine biosynthesis

- tropine + NADP+ <-> tropinone + NADPH + H+ in the cytosol. pseudotropine:NADP+ 3-oxidoreductase, encoded by (H_akashiwo_Contig263_11_1) or (H_akashiwo_Contig1_248_1).
Subsystem: tropane alkaloids biosynthesis

- H+ + NADPH + tropinone -> NADP+ + pseudotropine in the cytosol. pseudotropine:NADP+ 3-oxidoreductase, encoded by H_akashiwo_Contig263_11_1.
Subsystem: calystegine biosynthesis

- L-tryptophan + 2-oxoglutarate <-> (indol-3-yl)pyruvate + L-glutamate in the cytosol. L-Tryptophan:2-oxoglutarate aminotransferase, encoded by (H_akashiwo_Contig910_2_1 and H_akashiwo_Contig13_88_1) or (H_akashiwo_Contig22_15_1) or (H_akashiwo_Contig1153_10_3) or (H_akashiwo_Contig911_4_1).
Subsystem: L-tryptophan degradation XIII (Stickland reaction)

- L-tryptophan + 2-oxoglutarate <-> (indol-3-yl)pyruvate + L-glutamate in the cytosol. L-Tryptophan:2-oxoglutarate aminotransferase, encoded by (H_akashiwo_Contig910_2_1 and H_akashiwo_Contig13_88_1) or (H_akashiwo_Contig22_15_1) or (H_akashiwo_Contig1153_10_3) or (H_akashiwo_Contig911_4_1).
Subsystem: L-tryptophan degradation IV (via indole-3-lactate)

- L-tryptophan + 2-oxoglutarate <-> (indol-3-yl)pyruvate + L-glutamate in the cytosol. L-Tryptophan:2-oxoglutarate aminotransferase, encoded by (H_akashiwo_Contig910_2_1 and H_akashiwo_Contig13_88_1) or (H_akashiwo_Contig22_15_1) or (H_akashiwo_Contig1153_10_3) or (H_akashiwo_Contig911_4_1).
Subsystem: indole-3-acetate biosynthesis VI (bacteria)

- L-tyrosine + a 5,6,7,8-tetrahydropteridine + dioxygen -> L-dopa + a 4a-hydroxytetrahydropteridine in the cytosol. L-tyrosine hydroxylase, encoded by (H_akashiwo_Contig14_42_1 and H_akashiwo_Contig14_44_1) or (H_akashiwo_Contig14_44_1) or (H_akashiwo_Contig14_42_1).
Subsystem: rosmarinic acid biosynthesis II

- L-tyrosine + 2-oxoglutarate <-> 3-(4-hydroxyphenyl)pyruvate + L-glutamate in the cytosol. L-Tyrosine:2-oxoglutarate aminotransferase, encoded by (H_akashiwo_Contig910_2_1 and H_akashiwo_Contig13_88_1) or (H_akashiwo_Contig33_70_1) or (H_akashiwo_Contig1153_10_3) or (H_akashiwo_Contig22_15_1) or (H_akashiwo_Contig4_72_1) or (H_akashiwo_Contig911_4_1).
Subsystem: L-tyrosine degradation V (Stickland reaction)

- L-tyrosine + 2-oxoglutarate <-> 3-(4-hydroxyphenyl)pyruvate + L-glutamate in the cytosol. L-Tyrosine:2-oxoglutarate aminotransferase, encoded by (H_akashiwo_Contig910_2_1 and H_akashiwo_Contig13_88_1) or (H_akashiwo_Contig33_70_1) or (H_akashiwo_Contig1153_10_3) or (H_akashiwo_Contig22_15_1) or (H_akashiwo_Contig4_72_1) or (H_akashiwo_Contig911_4_1).
Subsystem: atromentin biosynthesis

- L-tyrosine + 2-oxoglutarate <-> 3-(4-hydroxyphenyl)pyruvate + L-glutamate in the cytosol. L-Tyrosine:2-oxoglutarate aminotransferase, encoded by (H_akashiwo_Contig910_2_1 and H_akashiwo_Contig13_88_1) or (H_akashiwo_Contig33_70_1) or (H_akashiwo_Contig1153_10_3) or (H_akashiwo_Contig22_15_1) or (H_akashiwo_Contig4_72_1) or (H_akashiwo_Contig911_4_1).
Subsystem: 4-hydroxyphenylpyruvate biosynthesis

- L-tyrosine + 2-oxoglutarate <-> 3-(4-hydroxyphenyl)pyruvate + L-glutamate in the cytosol. L-Tyrosine:2-oxoglutarate aminotransferase, encoded by (H_akashiwo_Contig910_2_1 and H_akashiwo_Contig13_88_1) or (H_akashiwo_Contig33_70_1) or (H_akashiwo_Contig1153_10_3) or (H_akashiwo_Contig22_15_1) or (H_akashiwo_Contig4_72_1) or (H_akashiwo_Contig911_4_1).
Subsystem: 4-hydroxybenzoate biosynthesis I (eukaryotes)

- L-tyrosine + 2-oxoglutarate <-> 3-(4-hydroxyphenyl)pyruvate + L-glutamate in the cytosol. L-Tyrosine:2-oxoglutarate aminotransferase, encoded by (H_akashiwo_Contig910_2_1 and H_akashiwo_Contig13_88_1) or (H_akashiwo_Contig33_70_1) or (H_akashiwo_Contig1153_10_3) or (H_akashiwo_Contig22_15_1) or (H_akashiwo_Contig4_72_1) or (H_akashiwo_Contig911_4_1).
Subsystem: L-tyrosine degradation II

- L-tyrosine + 2-oxoglutarate <-> 3-(4-hydroxyphenyl)pyruvate + L-glutamate in the cytosol. L-Tyrosine:2-oxoglutarate aminotransferase, encoded by (H_akashiwo_Contig910_2_1 and H_akashiwo_Contig13_88_1) or (H_akashiwo_Contig33_70_1) or (H_akashiwo_Contig1153_10_3) or (H_akashiwo_Contig22_15_1) or (H_akashiwo_Contig4_72_1) or (H_akashiwo_Contig911_4_1).
Subsystem: L-tyrosine degradation IV (to 4-methylphenol)

- L-tyrosine + H+ -> tyramine + CO2 in the cytosol. L-Tyrosine carboxy-lyase, encoded by (H_akashiwo_Contig2764_6_1) or (H_akashiwo_Contig474_7_1) or (H_akashiwo_Contig2764_3_1) or (H_akashiwo_Contig143_5_1).
Subsystem: Amaryllidacea alkaloids biosynthesis

- L-tyrosine + H+ -> tyramine + CO2 in the cytosol. L-Tyrosine carboxy-lyase, encoded by (H_akashiwo_Contig2764_6_1) or (H_akashiwo_Contig474_7_1) or (H_akashiwo_Contig2764_3_1) or (H_akashiwo_Contig143_5_1).
Subsystem: methanofuran biosynthesis

- L-tyrosine + H+ -> tyramine + CO2 in the cytosol. L-Tyrosine carboxy-lyase, encoded by (H_akashiwo_Contig2764_6_1) or (H_akashiwo_Contig474_7_1) or (H_akashiwo_Contig2764_3_1) or (H_akashiwo_Contig143_5_1).
Subsystem: octopamine biosynthesis

- UDP-β-L-arabinopyranose <-> UDP-α-D-xylose in the cytosol. UDP-arabinose 4-epimerase, encoded by H_akashiwo_Contig12_112_1.
Subsystem: UDP-beta-L-arabinose biosynthesis I (from UDP-alpha-D-xylose)

- UDP-α-D-glucose -> H2O + UDP-4-dehydro-6-deoxy-α-D-glucose in the cytosol. UDPglucose 4,6-hydro-lyase, encoded by (H_akashiwo_Contig508_2_2) or (H_akashiwo_Contig1294_3_1).
Subsystem: UDP-beta-L-rhamnose biosynthesis

- UDP-α-D-glucuronate <-> UDP-α-D-galacturonate in the cytosol. UDPglucuronate 4-epimerase, encoded by (H_akashiwo_Contig764_2_1 and H_akashiwo_Contig207_2_1 and H_akashiwo_Contig207_5_1) or (H_akashiwo_Contig12_112_1).
Subsystem: L-ascorbate biosynthesis V (euglena, D-galacturonate pathway)

- UDP-α-D-glucuronate <-> UDP-α-D-galacturonate in the cytosol. UDPglucuronate 4-epimerase, encoded by (H_akashiwo_Contig764_2_1 and H_akashiwo_Contig207_2_1 and H_akashiwo_Contig207_5_1) or (H_akashiwo_Contig12_112_1).
Subsystem: UDP-alpha-D-galacturonate biosynthesis I (from UDP-D-glucuronate)

- UDP-α-D-glucuronate + H+ -> UDP-α-D-xylose + CO2 in the cytosol. UDP-D-glucuronate carboxy-lyase, encoded by (H_akashiwo_Contig90_56_1) or (H_akashiwo_Contig523_1_1 and H_akashiwo_Contig3837_2_1) or (H_akashiwo_Contig523_1_1).
Subsystem: UDP-alpha-D-xylose biosynthesis

- UDP-α-D-glucose <-> UDP-α-D-galactose in the cytosol. UDPglucose 4-epimerase, encoded by (H_akashiwo_Contig12_112_1) or (H_akashiwo_Contig72_12_1).
Subsystem: mycolyl-arabinogalactan-peptidoglycan complex biosynthesis

- UDP-α-D-glucose <-> UDP-α-D-galactose in the cytosol. UDPglucose 4-epimerase, encoded by (H_akashiwo_Contig12_112_1) or (H_akashiwo_Contig72_12_1).
Subsystem: UDP-alpha-D-galactose biosynthesis

- UDP-α-D-glucose <-> UDP-α-D-galactose in the cytosol. UDPglucose 4-epimerase, encoded by (H_akashiwo_Contig12_112_1) or (H_akashiwo_Contig72_12_1).
Subsystem: superpathway of UDP-glucose-derived O-antigen building blocks biosynthesis

- UDP-α-D-glucose <-> UDP-α-D-galactose in the cytosol. UDPglucose 4-epimerase, encoded by (H_akashiwo_Contig12_112_1) or (H_akashiwo_Contig72_12_1).
Subsystem: colanic acid building blocks biosynthesis

- UDP-α-D-glucose + H2O + 2 NAD+ -> UDP-α-D-glucuronate + 2 NADH + 3 H+ in the cytosol. UDPglucose:NAD+ oxidoreductase, encoded by H_akashiwo_Contig6_67_1.
Subsystem: teichuronic acid biosynthesis (B. subtilis 168)

- UDP-α-D-glucose + H2O + 2 NAD+ -> UDP-α-D-glucuronate + 2 NADH + 3 H+ in the cytosol. UDPglucose:NAD+ oxidoreductase, encoded by H_akashiwo_Contig6_67_1.
Subsystem: UDP-alpha-D-glucuronate biosynthesis (from UDP-glucose)

- 5-phospho-α-D-ribose 1-diphosphate + uracil -> diphosphate + UMP in the cytosol. UMP:pyrophosphate phosphoribosyltransferase, encoded by (H_akashiwo_Contig1960_2_1) or (H_akashiwo_Contig1284_5_1 and H_akashiwo_Contig1284_4_1) or (H_akashiwo_Contig438_2_1 and H_akashiwo_Contig572_16_1) or (H_akashiwo_Contig1054_3_1) or (H_akashiwo_Contig1673_13_1).
Subsystem: pyrimidine nucleobases salvage I

- 2 H+ + urea + H2O <-> 2 ammonium + CO2 in the cytosol. Urea amidohydrolase, encoded by (H_akashiwo_Contig357_13_1) or (H_akashiwo_Contig140_12_1) or (H_akashiwo_Contig357_13_1 and H_akashiwo_Contig140_12_1) or (H_akashiwo_Contig357_11_1).
Subsystem: urea degradation II

- H2O + R-vicianin -> vicianose + (R)-mandelonitrile in the cytosol. rxn02604, encoded by H_akashiwo_Contig305_13_1.
Subsystem: vicianin bioactivation

- xanthine + 5-phospho-α-D-ribose 1-diphosphate -> XMP + diphosphate in the cytosol. XMP:pyrophosphate phosphoribosyltransferase, encoded by H_akashiwo_Contig22_85_1.
Subsystem: xanthine and xanthosine salvage

- D-xylulose + ATP -> H+ + D-xylulose 5-phosphate + ADP in the cytosol. ATP:D-xylulose 5-phosphotransferase, encoded by (H_akashiwo_Contig2727_4_1) or (H_akashiwo_Contig255_27_1) or (H_akashiwo_Contig789_6_1).
Subsystem: D-arabitol degradation

- D-xylulose + ATP -> H+ + D-xylulose 5-phosphate + ADP in the cytosol. ATP:D-xylulose 5-phosphotransferase, encoded by (H_akashiwo_Contig2727_4_1) or (H_akashiwo_Contig255_27_1) or (H_akashiwo_Contig789_6_1).
Subsystem: D-xylose degradation I